Photosynthesis > photophosphorylation > photosystem II > photosynthetic acclimation > non-photochemical quenching (NPQ) > qH-type antenna quenching > NPQ-regulatory protein (ROQH1)
Solanum tuberosum, MapMan bin assignment (PLAZA 5.0)

Identifier: 1.1.1.5.3.2.3
Parent bin: Photosynthesis > photophosphorylation > photosystem II > photosynthetic acclimation > non-photochemical quenching (NPQ) > qH-type antenna quenching

Genes assigned to this bin (1):
- PGSC0003DMG402022708
